Heme O biosynthesis in Paenibacillus contaminans

Class: Porphyrin-containing compound metabolism. Proteins placed by automatic annotation (unreviewed entries).

Sub-pathway: heme O from protoheme
Step 1 of 1: heme o synthase (EC 2.5.1.141). Genes: ctaB (DQG23_15120, A0A329MKG9)
  heme b + (2E,6E)-farnesyl diphosphate + H2O = Fe(II)-heme o + diphosphate [RHEA:28070]
